Trehalose biosynthesis in Rhodoplanes elegans

Class: Glycan biosynthesis. Proteins placed by automatic annotation (unreviewed entries).

Member: trehalose-phosphatase (EC 3.1.3.12). Genes: otsB (CH338_28655, A0A327JRZ7)
  alpha,alpha-trehalose 6-phosphate + H2O = alpha,alpha-trehalose + phosphate [RHEA:23420]
Other members. Genes: treZ (CH338_18765, A0A327KEE5)
